Organism: Chenopodium quinoa
Source: MapMan bin assignment (MapMan store resource 546)

Genes assigned to this bin (2):
- aur62031386-ra
- aur62021149-ra

MapMan bin: Solute transport > carrier-mediated transport > IT superfamily > putative silicon efflux transporter (LSI2)
Identifier: 24.2.7.2
Parent bin: Solute transport > carrier-mediated transport > IT superfamily
